Organism: Natrinema pellirubrum DSM 15624. Proteins placed by automatic annotation (unreviewed entries).

Sub-pathway: heme O from protoheme
Step 1 of 1: heme o synthase (EC 2.5.1.141). Genes: ctaB (C488_13313, L0JP61), ctaB (C488_10998, L9YPY4)
  heme b + (2E,6E)-farnesyl diphosphate + H2O = Fe(II)-heme o + diphosphate [RHEA:28070]

Pathway: heme O biosynthesis (porphyrin-containing compound metabolism) in Natrinema pellirubrum DSM 15624.
